Organism: Nitrosococcus watsonii C-113. Proteins placed by automatic annotation (unreviewed entries).

Member: thymidylate synthase (EC 2.1.1.45). Genes: thyA (Nwat_0332, D8K9L3)
  dUMP + (6R)-5,10-methylene-5,6,7,8-tetrahydrofolate = 7,8-dihydrofolate + dTMP [RHEA:12104]

Pathway: dTTP biosynthesis (pyrimidine metabolism) in Nitrosococcus watsonii C-113.
